Cysteine biosynthesis in archaeon GW2011 AR20

Genome GCA_000830315.1 (Other_Archaea); 2 of 8 orthologous groups present.

- CysN, Sulfate adenylyltransferase large subunit (COG2895; EC 2.7.7.4): QT11_C0001G0533 (AJF62675.1, 410 aa)
  sulfate + ATP + H(+) = adenosine 5'-phosphosulfate + diphosphate
- CysH, Phosphoadenylyl sulfate (PAPS) reductase (COG0175; EC 1.8.4.8): QT11_C0001G0531 (AJF62673.1, 267 aa)
  [thioredoxin]-disulfide + sulfite + adenosine 3',5'-bisphosphate + 2 H(+) = [thioredoxin]-dithiol + 3'-phosphoadenylyl sulfate
Not found in this genome: MET3 (COG2046), CysC (COG0529), CysJ (COG0369), CysI (COG0155), CysE (COG1045), CysK (COG0031)
